Regulation of cytoskeletal remodeling and cell spreading by IPP complex components

Organism: Bos taurus
Source: Reactome R-BTA-446388

Inferred computationally, by protein orthology, from the curated human pathway; names of forms and residue numbers follow that pathway's proteins.

References, PMID: 15246679

Parent pathway: Cell-extracellular matrix interactions

Steps (the source gives no order):

(1) Association of PARVA with TESK1
Inputs: PARVA + TESK1
Outputs: PARVA:TESK1
Compartment: cytosol
Where:
  PARVA:TESK1 = complex of PARVA, TESK1
References, PMID: 15584898, 11555644, 12027893, 15817463

(2) PARVB interacts with Alpha-actinin
Inputs: ACTN1 + PARVB
Outputs: PARVB:alpha actinin
Compartment: cytosol
Where:
  PARVB:alpha actinin = complex of ACTN1, PARVB
References, PMID: 15159419

(3) PARVA associates with Paxillin
Inputs: PARVA [cytosol] + F1MFD1 [plasma membrane]
Outputs: PARVA:Paxillin [plasma membrane]
Where:
  PARVA:Paxillin = complex of PARVA, F1MFD1
References, PMID: 18940607, 18508764

(4) PARVB/Affixin interacts with alpha PIX
Inputs: PARVB + ARHGEF6
Outputs: ParvB/Affixin:Alpha-Pix
Compartment: cytosol
Where:
  ParvB/Affixin:Alpha-Pix = complex of PARVB, ARHGEF6
References, PMID: 16314921, 12499396, 15005707

Participating genes (6): ACTN1, ARHGEF6, F1MFD1, PARVA, PARVB, TESK1